A KEGG organism pathway
Organism: Thioalkalivibrio versutus (Prokaryotes > Bacteria > other Gammaproteobacteria > Thioalkalivibrio)
Projected from a reference pathway through KEGG orthologs, so not all of it need apply to this organism.

## Reaction sequence 1 (genes listed for only part of it)
1. D-Glucose 1-phosphate => UDP-glucose. UTP + D-Glucose 1-phosphate <=> Diphosphate + UDP-glucose (R00289, EC 2.7.7.9). Catalysed by UTP--glucose-1-phosphate uridylyltransferase: TVD_06550.
2. UDP-glucose => Amylose. Reaction R00292. No gene is listed for this step.
3. From the substrate of step 1: D-Glucose 1-phosphate => ADP-glucose. ATP + D-Glucose 1-phosphate <=> Diphosphate + ADP-glucose (R00948, EC 2.7.7.27). Catalysed by glucose-1-phosphate adenylyltransferase: glgC (TVD_05370).
4. ADP-glucose => Amylose. ADP-glucose + Amylose <=> ADP + Amylose (R02421, EC 2.4.1.21). Catalysed by starch synthase: TVD_03005.
5. Amylose <=> Starch (R02110, EC 2.4.1.18). Catalysed by 1,4-alpha-glucan branching enzyme: TVD_05365.

## Reaction sequence 2
1. Starch => D-Glucose 1-phosphate. Starch + Orthophosphate <=> Amylose + D-Glucose 1-phosphate (R02111, EC 2.4.1.1). Catalysed by glycogen phosphorylase: TVD_00860; 4-alpha-glucanotransferase: TVD_05380.
2. D-Glucose 1-phosphate <=> D-Glucose 6-phosphate (R08639, EC 5.4.2.2). Catalysed by phosphoglucomutase: TVD_04975; phosphomannomutase / phosphoglucomutase: TVD_05820.

## Further reactions
  D-Glucose => D-Glucose 6-phosphate. ATP + D-Glucose <=> ADP + D-Glucose 6-phosphate (R00299, EC 2.7.1.2). Catalysed by glucokinase: TVD_11095.
  D-Glucose 6-phosphate <=> D-Fructose 6-phosphate (R00771, EC 5.3.1.9). Catalysed by glucose-6-phosphate isomerase: TVD_03010.
  Maltose => D-Glucose + Amylose. Amylose + n D-Glucose <=> n Maltose (R05196, EC 2.4.1.25). Catalysed by 4-alpha-glucanotransferase: TVD_05380.
  UDP-glucose => Sucrose 6'-phosphate. UDP-glucose + D-Fructose 6-phosphate <=> UDP + Sucrose 6'-phosphate (R00766, EC 2.4.1.14). Catalysed by sucrose-phosphate synthase: TVD_01115.
  D-Fructose => D-Fructose 6-phosphate. ATP + D-Fructose <=> ADP + D-Fructose 6-phosphate (R00760, EC 2.7.1.4). Catalysed by fructokinase: TVD_13070.

This pathway is Starch and sucrose metabolism - Thioalkalivibrio versutus.
KEGG pathway tvr00500
Class: Metabolism > Carbohydrate metabolism

## Modules complete in this genome
  Glycogen biosynthesis, glucose-1P => glycogen/starch (M00854)
